One subsystem of EMBL GEMs Pelagibacterium luteolum CGMCC 1 10267, a genome-scale metabolic model of Pelagibacterium luteolum CGMCC 1 10267: 3 reactions and 4 genes.
The model file names no subsystems; reactions are grouped by the subsystem or pathway that their identifiers have in BiGG, VMH, KEGG or MetaCyc, so a group may be only a fragment of its pathway.

1. Pyruvate carboxylase, EC 6.4.1.1
   ATP + Bicarbonate + Pyruvate -> ADP + H+ + Oxaloacetate + Phosphate  (cytosol)
   Genes: WP_090589628.1

2. Pyruvate dehydrogenase (dihydrolipoamide dehydrogenase) reversible, EC 1.8.1.4
   NAD+ + Dihydrolipoamide -> H+ + NADH + Lipoamide  (cytosol)
   Genes: WP_090590514.1 or WP_090599040.1

3. Oxoglutarate dehydrogenase (lipoamide), EC 1.2.4.2
   2-Oxoglutarate + H+ + Lipoamide <-> CO2 + S Succinyldihydrolipoamide  (cytosol)
   Genes: WP_090590527.1

Subsystem: TCA cycle